UMP biosynthesis via salvage pathway in Leucobacter komagatae

Class: Pyrimidine metabolism. Proteins placed by automatic annotation (unreviewed entries).

Sub-pathway: UMP from uracil
Step 1 of 1: uracil phosphoribosyltransferase (EC 2.4.2.9). Genes: upp (SD72_10825, A0A0D0ILX0), upp (FB468_1913, A0A542Y730)
  UMP + diphosphate = 5-phospho-alpha-D-ribose 1-diphosphate + uracil [RHEA:13017]
